Organism: Tricholomella constricta. Proteins placed by automatic annotation (unreviewed entries).

Sub-pathway: XMP from IMP
Step 1 of 1: IMP dehydrogenase (EC 1.1.1.205). Genes: D9615_007769 (A0A8H5H3T3)
  IMP + NAD(+) + H2O = XMP + NADH + H(+) [RHEA:11708]

Pathway: XMP biosynthesis via de novo pathway (purine metabolism) in Tricholomella constricta.
